Organism: Phyllostachys edulis
Source: MapMan bin assignment (PLAZA 5.0)

Genes assigned to this bin (2):
- PH02Gene29576
- PH02Gene48520

MapMan bin: Lipid metabolism > glycerolipid biosynthesis > phosphatidylethanolamine > mitochondrial phosphatidylserine decarboxylation pathway > phosphatidylserine decarboxylase
Identifier: 5.2.4.3.3
Parent bin: Lipid metabolism > glycerolipid biosynthesis > phosphatidylethanolamine > mitochondrial phosphatidylserine decarboxylation pathway
